Protein modification > phosphorylation > protein tyrosine phosphatase (PTP) superfamily > PTP phosphatase (LMW)
Zea mays, MapMan bin assignment (PLAZA 5.0)

Identifier: 18.4.24.2
Parent bin: Protein modification > phosphorylation > protein tyrosine phosphatase (PTP) superfamily

Genes assigned to this bin (3):
- Zm00001eb339600
- LOC100283495 (low molecular weight protein-tyrosine-phosphatase slr0328)
- Zm00001eb382760
